D-Amino acid metabolism - Niabella defluvii
KEGG pathway ndf00470
Organism: Niabella defluvii (Prokaryotes > Bacteria > Bacteroidota > Niabella)
Genes are placed on KEGG's reference pathway by orthology. The organism may not use every step.
Only part of this genome's gene assignments is listed here.
Class: Metabolism > Metabolism of other amino acids

Reactions:
  Hydroxyproline <=> cis-4-Hydroxy-D-proline (R03296, EC 5.1.1.8). Catalysed by 4-hydroxyproline epimerase: KRR40_41165.
  meso-2,6-Diaminoheptanedioate => L-Lysine. meso-2,6-Diaminoheptanedioate <=> L-Lysine + CO2 (R00451, EC 4.1.1.20). Catalysed by diaminopimelate decarboxylase: lysA (KRR40_01240).
